Acetoin degradation in Amycolatopsis alba DSM 44262

Class: Ketone degradation. Proteins placed by automatic annotation (unreviewed entries).

Other members. Genes: CFP75_21215 (A0A229RQL2)
